A KEGG organism pathway
Organism: Shewanella pealeana (Prokaryotes > Bacteria > other Gammaproteobacteria > Shewanella)
Genes are placed on KEGG's reference pathway by orthology. The organism may not use every step.

## Reactions
3-Chloro-2-methyldienelactone => 3-Chloro-2-methylmaleylacetate. 3-Chloro-2-methyldienelactone + H2O <=> 3-Chloro-2-methylmaleylacetate (R09220, EC 3.1.1.45). Catalysed by carboxymethylenebutenolidase: Spea_0743.
2-Chloro-5-methyl-cis-dienelactone => 2-Chloro-5-methylmaleylacetate. 2-Chloro-5-methyl-cis-dienelactone + H2O <=> 2-Chloro-5-methylmaleylacetate (R09222, EC 3.1.1.45). Catalysed by carboxymethylenebutenolidase: Spea_0743.

This pathway is Toluene degradation - Shewanella pealeana.
KEGG pathway spl00623
Class: Metabolism > Xenobiotics biodegradation and metabolism
